Pathway: Proteasome - Mycolicibacterium vaccae
KEGG pathway mvq03050
Organism: Mycolicibacterium vaccae (Prokaryotes > Bacteria > Actinomycetota > Mycolicibacterium)
Derived from the reference map by orthology, which does not show that the pathway is active here.
Class: Genetic Information Processing > Folding, sorting and degradation

Genes
- MYVA_3375: ATPase AAA [K13527]
- MYVA_3368: proteasome subunit alpha [K03432; EC 3.4.25.1]
- MYVA_3369: proteasome subunit beta [K03433; EC 3.4.25.1]
- MYVA_3614: 20S proteasome subunit alpha or beta [K03433; EC 3.4.25.1]
